Organism: Oryza sativa Japonica Group
Source: MapMan bin assignment (MapMan store resource 541)

Genes assigned to this bin (1):
- LOC4333696 (uncharacterized LOC4333696)

MapMan bin: Plant reproduction > gametogenesis > male gametophyt > regulatory protein (DUO3)
Identifier: 28.2.2.3
Parent bin: Plant reproduction > gametogenesis > male gametophyt
